A KEGG organism pathway
Organism: Aerococcus viridans (Prokaryotes > Bacteria > Bacilli > Aerococcus)
Derived from the reference map by orthology, which does not show that the pathway is active here.

## Reaction sequence 1 (genes listed for only part of it)
Step 1: D-Glucose 1-phosphate => UDP-glucose. UTP + D-Glucose 1-phosphate <=> Diphosphate + UDP-glucose (R00289, EC 2.7.7.9). Catalysed by UTP--glucose-1-phosphate uridylyltransferase: AWM76_03045, AWM76_09310.
Step 2: UDP-glucose => Amylose. Reaction R00292. No gene is listed for this step.
Step 3: From the substrate of step 1: D-Glucose 1-phosphate => ADP-glucose. ATP + D-Glucose 1-phosphate <=> Diphosphate + ADP-glucose (R00948, EC 2.7.7.27). Catalysed by glucose-1-phosphate adenylyltransferase: AWM76_05805, glgC (AWM76_05810).
Step 4: ADP-glucose => Amylose. ADP-glucose + Amylose <=> ADP + Amylose (R02421, EC 2.4.1.21). Catalysed by starch synthase: AWM76_05800.
Step 5: Amylose <=> Starch (R02110, EC 2.4.1.18). Catalysed by 1,4-alpha-glucan branching enzyme: AWM76_05815.

## Reaction sequence 2
Step 1: Starch => D-Glucose 1-phosphate. Starch + Orthophosphate <=> Amylose + D-Glucose 1-phosphate (R02111, EC 2.4.1.1). Catalysed by glycogen phosphorylase: AWM76_09745; 4-alpha-glucanotransferase: AWM76_09750; pullulanase: AWM76_02695.
Step 2: D-Glucose 1-phosphate <=> D-Glucose 6-phosphate (R08639, EC 5.4.2.2). Catalysed by phosphoglucomutase: AWM76_09300.

## Further reactions
  D-Glucose => D-Glucose 6-phosphate. ATP + D-Glucose <=> ADP + D-Glucose 6-phosphate (R00299, EC 2.7.1.2). Catalysed by glucokinase: AWM76_06660.
  D-Glucose 6-phosphate <=> D-Fructose 6-phosphate (R00771, EC 5.3.1.9). Catalysed by glucose-6-phosphate isomerase: pgi (AWM76_04000).
  alpha,alpha'-Trehalose 6-phosphate => D-Glucose + D-Glucose 6-phosphate. H2O + alpha,alpha'-Trehalose 6-phosphate <=> D-Glucose + D-Glucose 6-phosphate (R00837, EC 3.2.1.122, 3.2.1.93). Catalysed by trehalose-6-phosphate hydrolase: AWM76_09635; maltose-6'-phosphate glucosidase: AWM76_09830.
  alpha,alpha-Trehalose => alpha,alpha'-Trehalose 6-phosphate. alpha,alpha-Trehalose + Protein N(pi)-phospho-L-histidine <=> alpha,alpha'-Trehalose 6-phosphate + Protein histidine (R02780, EC 2.7.1.201). Catalysed by sugar PTS system EIIA component: AWM76_05785; trehalose PTS system EIIBC or EIIBCA component: AWM76_09630.
  Cellobiose => 6-Phospho-beta-D-glucosyl-(1,4)-D-glucose. Protein N(pi)-phospho-L-histidine + Cellobiose <=> Protein histidine + 6-Phospho-beta-D-glucosyl-(1,4)-D-glucose (R11172, EC 2.7.1.205). Catalysed by cellobiose PTS system EIIB component: celB (AWM76_09740).
  6-Phospho-beta-D-glucosyl-(1,4)-D-glucose => D-Glucose 6-phosphate + D-Glucose. 6-Phospho-beta-D-glucosyl-(1,4)-D-glucose + H2O <=> D-Glucose + D-Glucose 6-phosphate (R00839, EC 3.2.1.86). Catalysed by 6-phospho-beta-glucosidase: AWM76_10250.
  Starch <=> Dextrin + Maltose (R02112, EC 3.2.1.1, 3.2.1.133). Catalysed by alpha-amylase: AWM76_00930; cyclomaltodextrinase / maltogenic alpha-amylase / neopullulanase: AWM76_09805, AWM76_10010.
  Maltose => Maltose 6'-phosphate. Protein N(pi)-phospho-L-histidine + Maltose <=> Protein histidine + Maltose 6'-phosphate (R04111, EC 2.7.1.208). Catalysed by alpha-glucoside PTS system EIICB component: AWM76_09835; sugar PTS system EIIA component: AWM76_05785; maltose PTS system EIICB or EIICBA component: AWM76_09810.
  Maltose 6'-phosphate => D-Glucose + D-Glucose 6-phosphate. H2O + Maltose 6'-phosphate <=> D-Glucose + D-Glucose 6-phosphate (R00838, EC 3.2.1.122). Catalysed by maltose-6'-phosphate glucosidase: AWM76_09830.
  Maltose 6'-phosphate => Maltose. Maltose 6'-phosphate + H2O <=> Maltose + Orthophosphate (R10486, EC 3.1.3.90). Catalysed by maltose 6'-phosphate phosphatase: AWM76_09815.
  Maltose => D-Glucose + Amylose. Amylose + n D-Glucose <=> n Maltose (R05196, EC 2.4.1.25). Catalysed by 4-alpha-glucanotransferase: AWM76_09750.
  Cyclomaltodextrin => Maltodextrin. Cyclomaltodextrin + H2O <=> Maltodextrin (R03122, EC 3.2.1.54). Catalysed by cyclomaltodextrinase / maltogenic alpha-amylase / neopullulanase: AWM76_09805, AWM76_10010.
  Maltodextrin => Maltose. Maltodextrin + H2O <=> Maltose (R11262, EC 3.2.1.1, 3.2.1.133). Catalysed by alpha-amylase: AWM76_00930; cyclomaltodextrinase / maltogenic alpha-amylase / neopullulanase: AWM76_09805, AWM76_10010.
  Sucrose => D-Glucose + D-Fructose. Sucrose + H2O <=> D-Fructose + D-Glucose (R00801, EC 3.2.1.26). Catalysed by beta-fructofuranosidase: AWM76_03900.
  D-Fructose => D-Fructose 6-phosphate. ATP + D-Fructose <=> ADP + D-Fructose 6-phosphate (R00760, EC 2.7.1.4). Catalysed by fructokinase: AWM76_06950.
  Sucrose => Sucrose 6-phosphate. Sucrose + Protein N(pi)-phospho-L-histidine <=> Sucrose 6-phosphate + Protein histidine (R00811, EC 2.7.1.211). Catalysed by sucrose PTS system EIIBCA or EIIBC component: AWM76_04200, AWM76_03895.
  Sucrose 6-phosphate => D-Fructose + D-Glucose 6-phosphate. Sucrose 6-phosphate + H2O <=> D-Fructose + D-Glucose 6-phosphate (R03921, EC 3.2.1.26). Catalysed by beta-fructofuranosidase: AWM76_03900.

This pathway is Starch and sucrose metabolism - Aerococcus viridans.
KEGG pathway avs00500
Class: Metabolism > Carbohydrate metabolism

## Modules complete in this genome
  Glycogen degradation, glycogen => glucose-6P (M00855)
  Glycogen biosynthesis, glucose-1P => glycogen/starch (M00854)
